# Pyrimidine metabolism - Beijerinckia indica
KEGG pathway bid00240
Organism: Beijerinckia indica (Prokaryotes > Bacteria > Alphaproteobacteria > Beijerinckia)
Projected from a reference pathway through KEGG orthologs, so not all of it need apply to this organism.
Class: Metabolism > Nucleotide metabolism

Pyrimidine ribonucleotide biosynthesis, UMP => UDP/UTP,CDP/CTP (module M00052, complete in this genome):
1) UMP <=> UDP. ATP + UMP <=> ADP + UDP (R00158, EC 2.7.4.22). Catalysed by uridylate kinase: Bind_0301.
2) UDP <=> UTP. ATP + UDP <=> ADP + UTP (R00156, EC 2.7.4.6). Catalysed by nucleoside-diphosphate kinase: Bind_2433.
3) UTP => CTP. ATP + UTP + Ammonia <=> ADP + Orthophosphate + CTP (R00571, EC 6.3.4.2). Catalysed by CTP synthase: Bind_1452. Alternatively: ATP + UTP + L-Glutamine + H2O <=> ADP + Orthophosphate + CTP + L-Glutamate (R00573, EC 6.3.4.2). Catalysed by CTP synthase: Bind_1452.
4) CTP <=> CDP. ATP + CDP <=> ADP + CTP (R00570, EC 2.7.4.6). Catalysed by nucleoside-diphosphate kinase: Bind_2433.

Pyrimidine deoxyribonucleotide biosynthesis, UDP => dTTP (module M00938, partly present):
1) UDP => dUDP. dUDP + Thioredoxin disulfide + H2O <=> Thioredoxin + UDP (R02018, EC 1.17.4.1). Catalysed by ribonucleoside-diphosphate reductase alpha chain: Bind_1955.
2) dUDP <=> dUTP. ATP + dUDP <=> ADP + dUTP (R02331, EC 2.7.4.6). Catalysed by nucleoside-diphosphate kinase: Bind_2433.
3) dUTP => dUMP. dUTP + H2O <=> dUMP + Diphosphate (R02100, EC 3.6.1.23). Catalysed by dUTP diphosphatase: Bind_2911.
4) dUMP => dTMP. dUMP + 5,10-Methylenetetrahydrofolate <=> Dihydrofolate + dTMP (R02101, EC 2.1.1.45). Catalysed by thymidylate synthase: Bind_1545. Alternatively: 5,10-Methylenetetrahydrofolate + dUMP + NADPH + H+ <=> Tetrahydrofolate + dTMP + NADP+ (R06613, EC 2.1.1.148). Catalysed by thymidylate synthase (FAD): Bind_0769.
5) dTMP => dTDP. ATP + dTMP <=> ADP + dTDP (R02094, EC 2.7.4.9). Catalysed by dTMP kinase: Bind_1536.
6) dTDP <=> dTTP. ATP + dTDP <=> ADP + dTTP (R02093, EC 2.7.4.6). Catalysed by nucleoside-diphosphate kinase: Bind_2433.

De novo pyrimidine biosynthesis, glutamine (+ PRPP) => UMP (module M00051, partly present):
1) L-Glutamine => Carbamoyl phosphate. 2 ATP + L-Glutamine + HCO3- + H2O <=> 2 ADP + Orthophosphate + L-Glutamate + Carbamoyl phosphate (R00575, EC 6.3.5.5). Catalysed by carbamoyl-phosphate synthase large subunit: Bind_0869; carbamoyl-phosphate synthase small subunit: Bind_3531.
2) Carbamoyl phosphate => N-Carbamoyl-L-aspartate. Carbamoyl phosphate + L-Aspartate <=> Orthophosphate + N-Carbamoyl-L-aspartate (R01397, EC 2.1.3.2). Catalysed by aspartate carbamoyltransferase catalytic subunit: Bind_3418.
3) N-Carbamoyl-L-aspartate <=> (S)-Dihydroorotate. (S)-Dihydroorotate + H2O <=> N-Carbamoyl-L-aspartate (R01993, EC 3.5.2.3). Catalysed by dihydroorotase: Bind_0713, Bind_3419.
4) (S)-Dihydroorotate <=> Orotate. (S)-Dihydroorotate + Quinone <=> Orotate + Hydroquinone (R01868, EC 1.3.5.2). Catalysed by dihydroorotate dehydrogenase: Bind_1068.
5) Orotate + 5-Phospho-alpha-D-ribose 1-diphosphate <=> Orotidine 5'-phosphate. Orotidine 5'-phosphate + Diphosphate <=> Orotate + 5-Phospho-alpha-D-ribose 1-diphosphate (R01870, EC 2.4.2.10). Catalysed by orotate phosphoribosyltransferase: Bind_2045.
6) Orotidine 5'-phosphate => UMP. Orotidine 5'-phosphate <=> UMP + CO2 (R00965, EC 4.1.1.23). Catalysed by orotidine-5'-phosphate decarboxylase: Bind_0131.

Deoxyribonucleotide biosynthesis, ADP/GDP/CDP/UDP => dATP/dGTP/dCTP/dUTP (module M00053, partly present):
1) ADP => dADP. dADP + Thioredoxin disulfide + H2O <=> Thioredoxin + ADP (R02017, EC 1.17.4.1). Catalysed by ribonucleoside-diphosphate reductase alpha chain: Bind_1955.
2) dADP => dATP. ATP + dADP <=> ADP + dATP (R01137, EC 2.7.4.6). Catalysed by nucleoside-diphosphate kinase: Bind_2433.
3) New starting compound: GDP => dGDP. dGDP + Thioredoxin disulfide + H2O <=> GDP + Thioredoxin (R02019, EC 1.17.4.1). Catalysed by ribonucleoside-diphosphate reductase alpha chain: Bind_1955.
4) dGDP => dGTP. ATP + dGDP <=> ADP + dGTP (R01857, EC 2.7.4.6). Catalysed by nucleoside-diphosphate kinase: Bind_2433.
5) New starting compound: CDP => dCDP. dCDP + Thioredoxin disulfide + H2O <=> Thioredoxin + CDP (R02024, EC 1.17.4.1). Catalysed by ribonucleoside-diphosphate reductase alpha chain: Bind_1955.
6) dCDP <=> dCTP. ATP + dCDP <=> ADP + dCTP (R02326, EC 2.7.4.6). Catalysed by nucleoside-diphosphate kinase: Bind_2433.
7) New starting compound: UDP => dUDP. Reaction R02018 (Bind_1955), as in step 1 of module M00938.
8) dUDP <=> dUTP. Reaction R02331 (Bind_2433), as in step 2 of module M00938.

Further reactions:
* UMP => Uridine. UMP + H2O <=> Uridine + Orthophosphate (R00963, EC 3.1.3.5). Catalysed by 5'/3'-nucleotidase: Bind_2701; 5'-nucleotidase / UDP-sugar diphosphatase: Bind_3478.
* dUMP => dUDP. ATP + dUMP <=> ADP + dUDP (R02098, EC 2.7.4.9). Catalysed by dTMP kinase: Bind_1536.
* dUMP => Deoxyuridine. dUMP + H2O <=> Deoxyuridine + Orthophosphate (R02102, EC 3.1.3.5, 3.1.3.89). Catalysed by 5'/3'-nucleotidase: Bind_2701; 5'-nucleotidase: Bind_1174; 5'-nucleotidase / UDP-sugar diphosphatase: Bind_3478.
* dTMP => Thymidine. dTMP + H2O <=> Thymidine + Orthophosphate (R01569, EC 3.1.3.5, 3.1.3.89). Catalysed by 5'/3'-nucleotidase: Bind_2701; 5'-nucleotidase: Bind_1174; 5'-nucleotidase / UDP-sugar diphosphatase: Bind_3478.
* dTTP => dTMP. dTTP + H2O <=> dTMP + Diphosphate (R11323, EC 3.6.1.9, 3.6.1.-). Catalysed by nucleoside triphosphate diphosphatase: Bind_1527; nucleoside triphosphate pyrophosphatase: Bind_1675, Bind_3571.
* UTP => UMP. UTP + H2O <=> UMP + Diphosphate (R00662, EC 3.6.1.9, 3.6.1.-). Catalysed by nucleoside triphosphate diphosphatase: Bind_1527; nucleoside triphosphate pyrophosphatase: Bind_1675, Bind_3571.
* CTP => CMP. CTP + H2O <=> CMP + Diphosphate (R00515, EC 3.6.1.9, 3.6.1.-). Catalysed by nucleoside triphosphate diphosphatase: Bind_1527; nucleoside triphosphate pyrophosphatase: Bind_1675, Bind_3571.
* CMP => Cytidine. CMP + H2O <=> Cytidine + Orthophosphate (R00511, EC 3.1.3.5). Catalysed by 5'/3'-nucleotidase: Bind_2701; 5'-nucleotidase / UDP-sugar diphosphatase: Bind_3478.
* CMP <=> CDP. ATP + CMP <=> ADP + CDP (R00512, EC 2.7.4.25). Catalysed by CMP/dCMP kinase: Bind_2938.
* dCMP => Deoxycytidine. dCMP + H2O <=> Deoxycytidine + Orthophosphate (R01664, EC 3.1.3.5, 3.1.3.89). Catalysed by 5'/3'-nucleotidase: Bind_2701; 5'-nucleotidase: Bind_1174; 5'-nucleotidase / UDP-sugar diphosphatase: Bind_3478.
* dCMP <=> dCDP. ATP + dCMP <=> ADP + dCDP (R01665, EC 2.7.4.25). Catalysed by CMP/dCMP kinase: Bind_2938.
* 2'-Deoxy-5-hydroxymethylcytidine-5'-diphosphate => 2'-Deoxy-5-hydroxymethylcytidine-5'-triphosphate. 2'-Deoxy-5-hydroxymethylcytidine-5'-diphosphate + ATP <=> 2'-Deoxy-5-hydroxymethylcytidine-5'-triphosphate + ADP (R00139, EC 2.7.4.6). Catalysed by nucleoside-diphosphate kinase: Bind_2433.
* Deoxycytidine => Deoxyuridine. Deoxycytidine + H2O <=> Deoxyuridine + Ammonia (R02485, EC 3.5.4.5). Catalysed by cytidine deaminase: Bind_3099.
* dCTP => dUTP. dCTP + H2O <=> dUTP + Ammonia (R02325, EC 3.5.4.13). Catalysed by dCTP deaminase: Bind_1037.
* Cytidine => Uridine. Cytidine + H2O <=> Uridine + Ammonia (R01878, EC 3.5.4.5). Catalysed by cytidine deaminase: Bind_3099.
* 2',3'-Cyclic UMP => 3'-UMP. 2',3'-Cyclic UMP + H2O <=> 3'-UMP (R03538, EC 3.1.4.16). Catalysed by 2',3'-cyclic-nucleotide 2'-phosphodiesterase: Bind_3472.
* 3'-UMP => Uridine. 3'-UMP + H2O <=> Uridine + Orthophosphate (R01877, EC 3.1.3.6). Catalysed by 5'/3'-nucleotidase: Bind_2701.
* 2',3'-Cyclic CMP => 3'-CMP. 2',3'-Cyclic CMP + H2O <=> 3'-CMP (R03929, EC 3.1.4.16). Catalysed by 2',3'-cyclic-nucleotide 2'-phosphodiesterase: Bind_3472.
* 3'-CMP => Cytidine. 3'-CMP + H2O <=> Cytidine + Orthophosphate (R02370, EC 3.1.3.6). Catalysed by 5'/3'-nucleotidase: Bind_2701.

Modules complete in this genome:
* Pyrimidine ribonucleotide biosynthesis, UMP => UDP/UTP,CDP/CTP (M00052)
